Isopentenyl diphosphate biosynthesis via DXP pathway in Streptomyces fagopyri

Class: Isoprenoid biosynthesis. Proteins placed by automatic annotation (unreviewed entries).

Sub-pathway: isopentenyl diphosphate from 1-deoxy-D-xylulose 5-phosphate
Step 1 of 6: 1-deoxy-D-xylulose-5-phosphate reductoisomerase (EC 1.1.1.267). Genes: dxr (GFH48_12375, A0A5Q0LB29)
  2-C-methyl-D-erythritol 4-phosphate + NADP(+) = 1-deoxy-D-xylulose 5-phosphate + NADPH + H(+) [RHEA:13717]
Step 2 of 6: 2-C-methyl-D-erythritol 4-phosphate cytidylyltransferase (EC 2.7.7.60). Genes: ispD (GFH48_22335, A0A5Q0LG96), ispD (GFH48_26815, A0A5Q0LHS3)
  2-C-methyl-D-erythritol 4-phosphate + CTP + H(+) = 4-CDP-2-C-methyl-D-erythritol + diphosphate [RHEA:13429]
Step 3 of 6: 4-(cytidine 5'-diphospho)-2-C-methyl-D-erythritol kinase (EC 2.7.1.148). Genes: ispE (GFH48_23715, A0A5Q0LFG8)
  4-CDP-2-C-methyl-D-erythritol + ATP = 4-CDP-2-C-methyl-D-erythritol 2-phosphate + ADP + H(+) [RHEA:18437]
Step 4 of 6: 2-C-methyl-D-erythritol 2,4-cyclodiphosphate synthase (EC 4.6.1.12). Genes: ispF (GFH48_22340, A0A5Q0LGI2)
  4-CDP-2-C-methyl-D-erythritol 2-phosphate = 2-C-methyl-D-erythritol 2,4-cyclic diphosphate + CMP [RHEA:23864]
Step 5 of 6: (E)-4-hydroxy-3-methylbut-2-enyl-diphosphate synthase (flavodoxin) (EC 1.17.7.3). Genes: ispG (GFH48_08080, A0A5Q0L899), ispG (GFH48_12365, A0A5Q0LAR8)
  (2E)-4-hydroxy-3-methylbut-2-enyl diphosphate + oxidized [flavodoxin] + H2O + 2 H(+) = 2-C-methyl-D-erythritol 2,4-cyclic diphosphate + reduced [flavodoxin] [RHEA:43604]
Step 6 of 6: 4-hydroxy-3-methylbut-2-enyl diphosphate reductase (EC 1.17.7.4). Genes: ispH (GFH48_15650, A0A5Q0LBS6)
  isopentenyl diphosphate + 2 oxidized [2Fe-2S]-[ferredoxin] + H2O = (2E)-4-hydroxy-3-methylbut-2-enyl diphosphate + 2 reduced [2Fe-2S]-[ferredoxin] + 2 H(+) [RHEA:24488]
  dimethylallyl diphosphate + 2 oxidized [2Fe-2S]-[ferredoxin] + H2O = (2E)-4-hydroxy-3-methylbut-2-enyl diphosphate + 2 reduced [2Fe-2S]-[ferredoxin] + 2 H(+) [RHEA:24825]
